# Galactose metabolism - Candidatus Pelagisphaera phototrophica
KEGG pathway ppht00052
Organism: Candidatus Pelagisphaera phototrophica (Prokaryotes > Bacteria > Verrucomicrobiota > Pelagisphaera)
The steps and any description are KEGG's general ones. This genome's genes are matched to them by orthology.
Class: Metabolism > Carbohydrate metabolism

UDP-Galf biosynthesis, UDP-Glc => UDP-Galf (module M01004, complete in this genome)
(1) UDP-glucose <=> UDP-alpha-D-galactose (R00291, EC 5.1.3.2). Catalysed by UDP-glucose 4-epimerase: GA004_04650, GA004_05420, galE (GA004_12375).
(2) UDP-alpha-D-galactose <=> UDP-alpha-D-galactofuranose (R00505, EC 5.4.99.9). Catalysed by UDP-galactopyranose mutase: glf (GA004_00035).

Galactose degradation, Leloir pathway, galactose => alpha-D-glucose-1P (module M00632, partly present)
(1) D-Galactose <=> alpha-D-Galactose (R10619, EC 5.1.3.3). Catalysed by aldose 1-epimerase: GA004_03350, GA004_10340, GA004_11125.
(2) alpha-D-Galactose => alpha-D-Galactose 1-phosphate. ATP + alpha-D-Galactose <=> ADP + alpha-D-Galactose 1-phosphate (R01092, EC 2.7.1.6). Catalysed by galactokinase: galK (GA004_02895).
(3) alpha-D-Galactose 1-phosphate + UDP-glucose <=> UDP-alpha-D-galactose + D-Glucose 1-phosphate. Reaction R00955. No gene is listed for this step.
(4) UDP-alpha-D-galactose <=> UDP-glucose. Reaction R00291 (GA004_04650, GA004_05420, galE), as in step 1 of module M01004.

Further reactions
D-Galactonate => 2-Dehydro-3-deoxy-D-galactonate. D-Galactonate <=> 2-Dehydro-3-deoxy-D-galactonate + H2O (R03033, EC 4.2.1.6). Catalysed by galactonate dehydratase: dgoD (GA004_04515), GA004_04585.
D-Tagatose 6-phosphate <=> D-Tagatose 1,6-bisphosphate. D-Tagatose 6-phosphate + ATP <=> D-Tagatose 1,6-bisphosphate + ADP (R03236, EC 2.7.1.11, 2.7.1.144). Catalysed by tagatose 6-phosphate kinase: GA004_04205; ATP-dependent phosphofructokinase / diphosphate-dependent phosphofructokinase: GA004_02100.
Sucrose => D-Glucose + D-Fructose. Sucrose + H2O <=> D-Fructose + D-Glucose (R00801, EC 3.2.1.26). Catalysed by beta-fructofuranosidase: GA004_07210.
Raffinose => Melibiose. Raffinose + H2O <=> Melibiose + D-Fructose (R02410, EC 3.2.1.26). Catalysed by beta-fructofuranosidase: GA004_07210.
Stachyose => D-Gal alpha 1->6D-Gal alpha 1->6D-Glucose. Stachyose + H2O <=> D-Gal alpha 1->6D-Gal alpha 1->6D-Glucose + D-Fructose (R03635, EC 3.2.1.26). Catalysed by beta-fructofuranosidase: GA004_07210.
D-Glucose 1-phosphate <=> alpha-D-Glucose 6-phosphate (R00959, EC 5.4.2.2). Catalysed by phosphoglucomutase: GA004_10385.

Modules complete in this genome
UDP-Galf biosynthesis, UDP-Glc => UDP-Galf (M01004)
